A KEGG organism pathway
Organism: Acinonyx jubatus (cheetah) (Eukaryotes > Animals > Mammals > Carnivora)
Projected from a reference pathway through KEGG orthologs, so not all of it need apply to this organism.

Interactions and regulation (reference wiring, genes placed by orthology):
DNAJB1 inhibits DNAJC3.
DNAJC3 inhibits EIF2AK2.
EIF2AK2 phosphorylates EIF2S1.
TRIM25/106987791 [TRIM25] activates RIGI by ubiquitination.
RIGI activates MAVS.
MAVS indirectly activates CHUK/IKBKB/IKBKG.
MAVS activates TRAF3.
CHUK/IKBKB/IKBKG phosphorylates NFKBIB/NFKBIA.
NFKBIB/NFKBIA dissociates from NFKB1/RELA.
NFKB1/RELA induces expression of IL1A/IL1B, IL6, IL12A/IL12B, TNF, CXCL8, 106987562 [CCL2], CCL5, CXCL10, ICAM1, 106971015 [IFNA] group (106971015 [IFNA], 106971043 [IFNA], 106971134 [IFNA], 106989747 [IFNA], 128312015 [IFNA], 128312017 [IFNA], 128312193 [IFNA]) and IFNB1.
TRAF3 activates the complex of TBK1 + IKBKE.
The complex of TBK1 + IKBKE activates IRF3 by phosphorylation.
IRF3 induces expression of 106971015 [IFNA] group and IFNB1.
TLR4 activates TICAM1.
TICAM1 indirectly activates CHUK/IKBKB/IKBKG.
TLR7 activates MYD88.
MYD88 activates IRAK4.
IRAK4 activates CHUK/IKBKB and CHUK.
CHUK is linked to IRF7 (relation type not given).
IRF7 induces expression of 106971015 [IFNA] group and IFNB1.
CHUK/IKBKB phosphorylates NFKBIB/NFKBIA.
TLR3 activates TICAM1.
IFIH1 activates MAVS.
CALCOCO2 inhibits TBK1.
106971015 [IFNA] group activates IFNAR1/IFNAR2.
IFNAR1/IFNAR2 binds JAK1/TYK2.
JAK1/TYK2 activates STAT1/STAT2 by phosphorylation.
STAT1/STAT2 binds IRF9.
IRF9 induces expression of 106965627 [MX], 106982083 [OAS]/113595144 [OAS], ADAR and PML.
IFNB1 activates IFNAR1/IFNAR2.
IFNG activates IFNGR1/IFNGR2.
IFNGR1/IFNGR2 binds JAK1/JAK2.
JAK1/JAK2 activates STAT1 by phosphorylation.
SOCS3 inhibits STAT1/STAT2.
TNFSF10 activates 106982854 [TNFRSF10A_B].
106982854 [TNFRSF10A_B] activates the complex of FADD + TRADD.
The complex of FADD + TRADD activates CASP8.
CASP8 activates BID and CASP3.
BID activates BAX and BAK1.
BAK1 activates 106973875 [CYC] group (106973875 [CYC], 106982840 [CYC], 106986613 [CYC], 128316364 [CYC]).
106973875 [CYC] group activates CASP9.
CASP9 activates CASP3.
BAX activates 106973875 [CYC] group.
PIK3R2 group (PIK3R2, PIK3R3, PIK3R1, PIK3CA, PIK3CB, PIK3CD) activates Phosphatidylinositol-3,4,5-trisphosphate.
Phosphatidylinositol-3,4,5-trisphosphate activates AKT3/AKT2/AKT1.
CIITA induces expression of 106976069 [MHC2] group (106976069 [MHC2], 106976089 [MHC2], 106976119 [MHC2], 106976121 [MHC2], 106976122 [MHC2], 106976130 [MHC2], 106976131 [MHC2], 106988373 [MHC2], 106988545 [MHC2], 106989224 [MHC2], 113598914 [MHC2], 113598915 [MHC2]).
FASLG activates FAS.
FAS activates the complex of FADD + TRADD.
RSAD2 inhibits FDPS.
APAF1 activates CASP9.
PRKCA indirectly activates RAF1.
RAF1 activates MAP2K1/MAP2K2 by phosphorylation.
MAP2K1/MAP2K2 activates MAPK3/MAPK1 by phosphorylation.

Genes:
TNFRSF1A (106965450): tumor necrosis factor receptor superfamily member 1A [K03158]
NFKBIA (106965509): NF-kappa-B inhibitor alpha [K04734]
106965627: interferon-induced GTP-binding protein Mx [K14754]
TMPRSS2 (106965628): transmembrane protease serine 2 [K09633; EC 3.4.21.122]
NUP98 (106966014): nuclear pore complex protein Nup98-Nup96 [K14297]
IFNG (106966359): interferon gamma [K04687]
IFNGR2 (106966456): interferon gamma receptor 2 [K05133]
IFNAR1 (106966457): interferon receptor 1 [K05130]
IFNAR2 (106966459): interferon receptor 2 [K05131]
TMPRSS4 (106966480): transmembrane protease serine 4 [K09635; EC 3.4.21.-]
MYD88 (106966692): myeloid differentiation primary response protein MyD88 [K04729]
RNASEL (106966736): ribonuclease L [K01165]
NLRP3 (106966765): NACHT, LRR and PYD domains-containing protein 3 [K12800]
CHUK (106966935): inhibitor of nuclear factor kappa-B kinase subunit alpha isoform X1 [K04467; EC 2.7.11.10]
IL12B (106967679): interleukin 12B [K05425]
JAK2 (106968145): tyrosine-protein kinase JAK2 isoform X1 [K04447; EC 2.7.10.2]
KPNA5 (106968333): importin subunit alpha-6/7 [K15042]
BID (106968455): BH3 interacting domain death agonist [K04726]
PIK3R2 (106969150): phosphatidylinositol 3-kinase regulatory subunit beta [K02649]
MAPK3 (106969232): mitogen-activated protein kinase 3 isoform X2 [K04371; EC 2.7.11.24]
IL12A (106969467): interleukin 12A [K05406]
CDK6 (106969949): cyclin-dependent kinase 6 [K02091; EC 2.7.11.22]
106970422: serine protease 1 [K01312; EC 3.4.21.4]
PRKCB (106970449): protein kinase C beta type isoform X1 [K19662; EC 2.7.11.13]
106970551: solute carrier family 25 (mitochondrial adenine nucleotide translocator), member 4/5/6/31 [K05863]
RAB11B (106970775): ras-related protein Rab-11B [K07905]
SLC25A5 (106970899): solute carrier family 25 (mitochondrial adenine nucleotide translocator), member 4/5/6/31 [K05863]
106971015: interferon alpha [K05414]
106971043: interferon alpha [K05414]
TLR7 (106971060): toll-like receptor 7 [K05404]
106971134: interferon alpha [K05414]
RELA (106971136): transcription factor p65 [K04735]
IFNB1 (106971145): interferon beta [K05415]
TRADD (106971422): tumor necrosis factor receptor type 1-associated DEATH domain protein [K03171]
EIF2S1 (106971552): eukaryotic translation initiation factor 2 subunit 1 [K03237]
IKBKE (106972924): inhibitor of nuclear factor kappa-B kinase subunit epsilon isoform X1 [K07211; EC 2.7.11.10]
NXT2 (106973155): NTF2-related export protein 1/2 [K14285]
PIK3R3 (106973297): LOW QUALITY PROTEIN: phosphatidylinositol 3-kinase regulatory subunit gamma [K02649]
XPO1 (106973470): exportin-1 [K14290]
PABPN1L (106973499): polyadenylate-binding protein 2 [K14396]
APAF1 (106973746): apoptotic protease-activating factor [K02084]
106973875: cytochrome c [K08738]
PIK3CA (106973880): phosphatidylinositol 4,5-bisphosphate 3-kinase catalytic subunit alpha isoform [K00922; EC 2.7.1.153]
CCND3 (106974052): G1/S-specific cyclin-D3 [K10152]
106974091: nuclear RNA export factor [K14284]
PRKCA (106975306): protein kinase C alpha type isoform X1 [K02677; EC 2.7.11.13]
KPNA2 (106975327): importin subunit alpha-1/8 [K15043]
MAP2K2 (106975474): dual specificity mitogen-activated protein kinase kinase 2 [K04369; EC 2.7.12.2]
AKT3 (106975558): RAC-gamma serine/threonine-protein kinase isoform X2 [K04456; EC 2.7.11.1]
CASP9 (106975594): caspase-9 isoform X1 [K04399; EC 3.4.22.62]
CDK4 (106975871): cyclin-dependent kinase 4 isoform X1 [K02089; EC 2.7.11.22]
TRAF3 (106975974): TNF receptor-associated factor 3 [K03174]
IL1B (106976013): interleukin 1 beta [K04519]
IL1A (106976018): interleukin 1 alpha [K04383]
RIGI (106976066): antiviral innate immune response receptor RIG-I isoform X1 [K12646; EC 5.6.2.6]
106976069: HLA class II histocompatibility antigen, DP alpha 1 chain [K06752]
106976089: HLA class II histocompatibility antigen, DP beta 1 chain [K06752]
BAK1 (106976101): Bcl-2 homologous antagonist/killer [K14021]
106976119: HLA class II histocompatibility antigen, DO alpha chain [K06752]
106976121: HLA class II histocompatibility antigen, DM alpha chain [K06752]
106976122: HLA class II histocompatibility antigen, DM beta chain isoform X1 [K06752]
106976130: HLA class II histocompatibility antigen, DO beta chain-like isoform X3 [K06752]
106976131: DLA class II histocompatibility antigen, DR-1 beta chain [K06752]
106976278: nuclear RNA export factor [K14284]
PIK3R1 (106976917): phosphatidylinositol 3-kinase regulatory subunit alpha isoform X2 [K02649]
TMPRSS11D (106976999): transmembrane protease serine 11D [K09641; EC 3.4.21.-]
RAF1 (106977129): RAF proto-oncogene serine/threonine-protein kinase isoform X1 [K04366; EC 2.7.11.1]
TLR4 (106977278): toll-like receptor 4 isoform X1 [K10160]
IRAK4 (106978292): interleukin-1 receptor-associated kinase 4 isoform X1 [K04733; EC 2.7.11.1]
CPSF4L (106978611): putative cleavage and polyadenylation specificity factor subunit 4-like protein isoform X1 [K14404]
CREBBP (106978741): CREB-binding protein isoform X1 [K04498; EC 2.3.1.48]
EIF2AK2 (106978970): interferon-induced, double-stranded RNA-activated protein kinase isoform X1 [K16195; EC 2.7.11.1]
106979088: apoptosis-associated speck-like protein containing a CARD [K12799]
CASP3 (106979326): caspase-3 isoform X3 [K02187; EC 3.4.22.56]
PML (106979429): protein PML isoform X1 [K10054; EC 2.3.2.-]
AKT2 (106979622): RAC-beta serine/threonine-protein kinase isoform X1 [K04456; EC 2.7.11.1]
STAT1 (106979712): signal transducer and activator of transcription 1 [K11220]
FASLG (106979842): tumor necrosis factor ligand superfamily member 6 [K04389]
EP300 (106979918): histone acetyltransferase p300 [K04498; EC 2.3.1.48]
MAVS (106980168): mitochondrial antiviral-signaling protein [K12648]
RAB11A (106980240): ras-related protein Rab-11A [K07904]
MAP2K1 (106980282): dual specificity mitogen-activated protein kinase kinase 1 isoform X2 [K04368; EC 2.7.12.2]
TYK2 (106980310): non-receptor tyrosine-protein kinase TYK2 [K11219; EC 2.7.10.2]
ICAM1 (106980319): intercellular adhesion molecule 1 isoform X1 [K06490]
CCL5 (106980412): C-C motif chemokine 5 [K12499]
CALCOCO2 (106980533): calcium-binding and coiled-coil domain-containing protein 2 isoform X1 [K21348]
FAS (106980953): tumor necrosis factor receptor superfamily member 6 [K04390]
CPSF4 (106981209): cleavage and polyadenylation specificity factor subunit 4 isoform X1 [K14404]
KPNA7 (106981217): importin subunit alpha-1/8 [K15043]
TBK1 (106981360): serine/threonine-protein kinase TBK1 isoform X1 [K05410; EC 2.7.11.10]
FDPS (106981517): farnesyl pyrophosphate synthase isoform X3 [K00787; EC 2.5.1.1, 2.5.1.10]
NXF1 (106981719): nuclear RNA export factor [K14284]
SLC25A6 (106982044): solute carrier family 25 (mitochondrial adenine nucleotide translocator), member 4/5/6/31 [K05863]
106982083: 2'-5'-oligoadenylate synthase 3-like [K14216; EC 2.7.7.84]
CXCL10 (106982115): C-X-C motif chemokine 10 [K12671]
CXCL8 (106982166): interleukin 8 [K10030]
SLC25A4 (106982226): solute carrier family 25 (mitochondrial adenine nucleotide translocator), member 4/5/6/31 [K05863]
TLR3 (106982233): toll-like receptor 3 [K05401]
IL6 (106982277): interleukin 6 [K05405]
KPNA6 (106982419): importin subunit alpha-6/7 [K15042]
106982840: cytochrome c [K08738]
106982854: tumor necrosis factor receptor superfamily member 10A/B [K04722]
FADD (106982870): FAS-associated death domain protein [K02373]
RSAD2 (106982970): radical S-adenosyl methionine domain-containing protein 2 [K15045]
IRF3 (106983140): interferon regulatory factor 3 isoform X3 [K05411]
JAK1 (106983739): tyrosine-protein kinase JAK1 [K11217; EC 2.7.10.2]
NLRX1 (106983897): NLR family member X1 [K12653]
TNF (106983958): tumor necrosis factor superfamily, member 2 [K03156]
KPNA1 (106984078): importin subunit alpha-5 [K23940]
DNAJC3 (106984226): DnaJ homolog subfamily C member 3 [K09523]
PIK3CB (106984265): phosphatidylinositol 4,5-bisphosphate 3-kinase catalytic subunit beta isoform isoform X1 [K00922; EC 2.7.1.153]
ACTB (106984514): actin, cytoplasmic 1 [K05692]
NFKB1 (106984704): nuclear factor NF-kappa-B p105 subunit [K02580]
IFIH1 (106984839): interferon-induced helicase C domain-containing protein 1 isoform X1 [K12647; EC 5.6.2.6]
PIK3CD (106984896): phosphatidylinositol 4,5-bisphosphate 3-kinase catalytic subunit delta isoform isoform X1 [K00922; EC 2.7.1.153]
VDAC1 (106984918): voltage-dependent anion channel protein 1 [K05862]
PLG (106985023): plasminogen [K01315; EC 3.4.21.7]
AKT1 (106985046): RAC-alpha serine/threonine-protein kinase [K04456; EC 2.7.11.1]
IL33 (106985313): interleukin 33 [K12967]
IFNGR1 (106985768): interferon gamma receptor 1 [K05132]
DNAJB1 (106985852): DnaJ homolog subfamily B member 1 [K09507]
IL18 (106986372): interleukin 18 [K05482]
PRSS2 (106986545): trypsin-2 isoform X2 [K01312; EC 3.4.21.4]
106986613: cytochrome c [K08738]
STAT2 (106986878): signal transducer and activator of transcription 2 [K11221]
ACTG1 (106987399): actin, cytoplasmic 2 [K05692]
106987562: C-C motif chemokine 2 [K14624]
HNRNPUL1 (106987680): heterogeneous nuclear ribonucleoprotein U-like protein 1 [K15047]
106987791: E3 ubiquitin/ISG15 ligase TRIM25-like isoform X2 [K10652; EC 2.3.2.27]
IRF9 (106987855): interferon regulatory factor 9 [K04693]
CASP8 (106987995): caspase-8 [K04398; EC 3.4.22.61]
SLC25A31 (106988175): solute carrier family 25 (mitochondrial adenine nucleotide translocator), member 4/5/6/31 [K05863]
NXT1 (106988195): NTF2-related export protein 1/2 [K14285]
NFKBIB (106988322): NF-kappa-B inhibitor beta [K02581]
106988373: DLA class II histocompatibility antigen, DR-1 beta chain [K06752]
ADAR (106988378): double-stranded RNA-specific adenosine deaminase isoform X2 [K12968; EC 3.5.4.37]
106988545: DLA class II histocompatibility antigen, DR-1 beta chain [K06752]
BAX (106988699): apoptosis regulator BAX [K02159]
106988798: nuclear RNA export factor [K14284]
IKBKG (106988817): inhibitor of nuclear factor kappa-B kinase subunit gamma [K07210]
RAE1 (106988889): mRNA export factor [K14298]
IRF7 (106988905): interferon regulatory factor 7 [K09447]
106989224: HLA class II histocompatibility antigen, DR alpha chain [K06752]
CIITA (106989314): MHC class II transactivator isoform X1 [K08060; EC 2.7.11.1]
106989747: interferon alpha [K05414]
TRIM25 (106989931): E3 ubiquitin/ISG15 ligase TRIM25 isoform X1 [K10652; EC 2.3.2.27]
MAPK1 (106990008): mitogen-activated protein kinase 1 [K04371; EC 2.7.11.24]
IKBKB (106990012): inhibitor of nuclear factor kappa-B kinase subunit beta isoform X1 [K07209; EC 2.7.11.10]
TNFSF10 (106990055): tumor necrosis factor ligand superfamily member 10 [K04721]
113595144: 2'-5'-oligoadenylate synthase 1-like [K14216; EC 2.7.7.84]
TICAM1 (113596324): toll-like receptor adapter molecule 1 [K05842]
SOCS3 (113597026): suppressor of cytokine signaling 3 [K04696]
113598914: HLA class II histocompatibility antigen, DR alpha chain-like [K06752]
113598915: HLA class II histocompatibility antigen, DR alpha chain-like [K06752]
NXF3 (128311416): nuclear RNA export factor [K14284]
128312015: interferon alpha [K05414]
128312017: interferon alpha [K05414]
128312193: interferon alpha [K05414]
128316364: cytochrome c [K08738]

Compounds on the reference map, across all species:
Hydrogen peroxide; H+; Phosphatidylinositol-3,4,5-trisphosphate

This pathway is Influenza A - Acinonyx jubatus (cheetah).
KEGG pathway aju05164
Class: Human Diseases > Infectious disease: viral

Influenza is a contagious respiratory disease caused by influenza virus infection. Influenza A virus is responsible for both annual seasonal epidemics and periodic worldwide pandemics. Novel strains that cause pandemics arise from avian influenza virus by genetic reassortment among influenza viruses and two surface glycoproteins HA and NA form the basis of serologically distinct virus types. The innate immune system recognizes invaded virus through multiple mechanisms. Viral non-structural NS1 protein is a multifunctional virulence factor that interfere IFN-mediated antiviral response. It inhibits IFN production by blocking activation of transcription factors such as NF-kappa B and IRF3. NS1 further inhibits the activation of IFN-induced antiviral genes. PB1-F2 protein is another virulence factor that induce apoptosis of infected cells, which results in life-threatening bronchiolitis.

Diseases:
Influenza (H00398)
Avian influenza (H00399)

Related pathways:
Terpenoid backbone biosynthesis; Nucleocytoplasmic transport; mRNA surveillance pathway; MAPK signaling pathway; Cell cycle; Endocytosis; Apoptosis; Toll-like receptor signaling pathway; NOD-like receptor signaling pathway; RIG-I-like receptor signaling pathway; JAK-STAT signaling pathway; Viral myocarditis
